Ligand: GDF9
Organism: Ovis aries
Protein name: Growth/differentiation factor 9

Receptors in cell-cell communication lists:
- ACVRL1: listed by ConnectomeDB2025; inferred from the human pair; PMID 14684852
- BMPR2: listed by ConnectomeDB2025; inferred from the human pair; PMID 12135884
- TGFBR1: listed by ConnectomeDB2025; inferred from the human pair; PMID 14684852